Organism: Chenopodium quinoa
Source: MapMan bin assignment (MapMan store resource 546)

Magnesium-chelatase complex (7):
aur62000167-ra, aur62036545-ra, aur62024447-ra, aur62015391-ra, aur62039844-ra, aur62031140-ra, aur62026037-ra

Mg-protoporphyrin IX O-methyltransferase (3):
aur62041695-ra, aur62044303-ra, aur62009532-ra

Mg-protoporphyrin IX monomethylester cyclase complex (4):
aur62003260-ra, aur62018443-ra, aur62020990-ra, aur62027208-ra

Protochlorophyllide oxidoreductase (POR) activities (5):
aur62007653-ra, aur62032163-ra, aur62036921-ra, aur62037335-ra, aur62042480-ra

Synthase (2):
aur62030480-ra aur62030817-ra

Chlorophyllide a oxygenase (2):
aur62014331-ra, aur62019074-ra

Divinyl chlorophyllide-a 8-vinyl-reductase (2):
aur62041764-ra, aur62041032-ra

De novo phytyl-diphosphate (4):
aur62001603-ra, aur62008423-ra, aur62020176-ra, aur62021672-ra

MapMan bin: Coenzyme metabolism > chlorophyll metabolism > chlorophyll biosynthesis
Identifier: 7.13.1
Parent bin: Coenzyme metabolism > chlorophyll metabolism
Child terms with annotated genes: Coenzyme metabolism > chlorophyll metabolism > chlorophyll biosynthesis > magnesium-chelatase complex (7); Coenzyme metabolism > chlorophyll metabolism > chlorophyll biosynthesis > Mg-protoporphyrin IX O-methyltransferase (CHLM) (3); Coenzyme metabolism > chlorophyll metabolism > chlorophyll biosynthesis > Mg-protoporphyrin IX monomethylester cyclase complex (4); Coenzyme metabolism > chlorophyll metabolism > chlorophyll biosynthesis > protochlorophyllide oxidoreductase (POR) activities (5); Coenzyme metabolism > chlorophyll metabolism > chlorophyll biosynthesis > chlorophyll synthase (CHLG) (2); Coenzyme metabolism > chlorophyll metabolism > chlorophyll biosynthesis > chlorophyllide a oxygenase (CAO) (2); Coenzyme metabolism > chlorophyll metabolism > chlorophyll biosynthesis > divinyl chlorophyllide-a 8-vinyl-reductase (DVR) (2); Coenzyme metabolism > chlorophyll metabolism > chlorophyll biosynthesis > de novo phytyl-diphosphate biosynthesis (4)
